(S)-propane-1,2-diol degradation in Candidatus Gallimonas merdigallinarum
Subsystem of Gallimonas_merdigallinarum_corn_gapFilled_adapted (ParkinsonLab/Chicken_microbiome), a genome-scale metabolic model of Candidatus Gallimonas merdigallinarum. It holds 3 reactions and 3 genes.

- Phosphate + Propionyl-CoA <-> CoA + Propionyl phosphate in the cytosol. propanoyl-CoA:phosphate propanoyltransferase (EC 2.3.1.222), encoded by k141_947_4207_3158. KEGG R00921; MetaNetX MNXR102416.
- NAD + Glycerol <-> H+ + NADH + D-Glyceraldehyde in the cytosol. Glycerol:NAD+ oxidoreductase (EC 1.1.1.21, 1.1.1.139), encoded by k141_935_1976_1185. KEGG R01036; MetaNetX MNXR95709.
- H+ + ATP + Isobutyrate <-> ADP + 2-Methylpropionyl phosphate in the cytosol. ATP:branched-chain-fatty-acid 1-phosphotransferase (EC 2.7.2.7, 2.7.2.1, 2.7.2.15, 2.7.2.14), encoded by k141_947_3172_1994. KEGG R04002; MetaNetX MNXR108581.

Genes: k141_947_4207_3158, k141_935_1976_1185, k141_947_3172_1994